Glutathione metabolism in Niastella populi

Class: Sulfur metabolism. Proteins placed by automatic annotation (unreviewed entries).

Member: glutathione gamma-glutamate hydrolase (EC 3.4.19.13); gamma-glutamyltransferase (EC 2.3.2.2). Genes: A4R26_15320 (A0A1V9G3E2)
  an S-substituted glutathione + H2O = an S-substituted L-cysteinylglycine + L-glutamate [RHEA:59468]
  an N-terminal (5-L-glutamyl)-[peptide] + an alpha-amino acid = 5-L-glutamyl amino acid + an N-terminal L-alpha-aminoacyl-[peptide] [RHEA:23904]
  glutathione + H2O = L-cysteinylglycine + L-glutamate [RHEA:28807]
